Thiamine metabolism - Mycoplasma tauri
KEGG pathway mtau00730
Organism: Mycoplasma tauri (Prokaryotes > Bacteria > Mycoplasmatota > Mycoplasma)
Derived from the reference map by orthology, which does not show that the pathway is active here.
Only part of this genome's gene assignments is listed here.
Class: Metabolism > Metabolism of cofactors and vitamins

[Reactions]
Adenylyl-[sulfur-carrier protein] => Thiocarboxy-[sulfur-carrier protein]. [Enzyme]-S-sulfanylcysteine + Adenylyl-[sulfur-carrier protein] + Reduced acceptor <=> AMP + Thiocarboxy-[sulfur-carrier protein] + [Enzyme]-cysteine + Acceptor (R07461, EC 2.8.1.4). Catalysed by tRNA uracil 4-sulfurtransferase: thiI (JS510_00985).
Thiamin monophosphate => Thiamine. Thiamin monophosphate + H2O <=> Thiamine + Orthophosphate (R02135, EC 3.1.3.100). Catalysed by ribosome biogenesis GTPase / thiamine phosphate phosphatase: rsgA (JS510_02185).
Thiamin diphosphate => Thiamin monophosphate. Thiamin diphosphate + H2O <=> Thiamin monophosphate + Orthophosphate (R00615, EC 3.6.1.-). Catalysed by ribosome biogenesis GTPase / thiamine phosphate phosphatase: rsgA.
